A KEGG organism pathway
Organism: Thomasclavelia spiroformis (Prokaryotes > Bacteria > other Bacillota > Thomasclavelia)
Projected from a reference pathway through KEGG orthologs, so not all of it need apply to this organism.

Reaction sequence 1 (genes listed for only part of it)
Step 1: Malonyl-[acyl-carrier protein] => Malonyl-[acp] methyl ester. Reaction R09543. No gene is listed for this step.
Step 2: Malonyl-[acp] methyl ester => 3-Ketoglutaryl-[acp] methyl ester. Malonyl-[acp] methyl ester + Malonyl-[acyl-carrier protein] <=> 3-Ketoglutaryl-[acp] methyl ester + CO2 + Acyl-carrier protein (R10115, EC 2.3.1.179). Catalysed by 3-oxoacyl-[acyl-carrier-protein] synthase II: fabF (NQ543_01305).
Step 3: 3-Ketoglutaryl-[acp] methyl ester => 3-Hydroxyglutaryl-[acp] methyl ester. 3-Ketoglutaryl-[acp] methyl ester + NADPH + H+ <=> 3-Hydroxyglutaryl-[acp] methyl ester + NADP+ (R10116, EC 1.1.1.100). Catalysed by 3-oxoacyl-[acyl-carrier protein] reductase: fabG (NQ543_01300), NQ543_04845.
Step 4: 3-Hydroxyglutaryl-[acp] methyl ester => Enoylglutaryl-[acp] methyl ester. 3-Hydroxyglutaryl-[acp] methyl ester <=> Enoylglutaryl-[acp] methyl ester + H2O (R10117, EC 4.2.1.59). Catalysed by 3-hydroxyacyl-[acyl-carrier-protein] dehydratase: fabZ (NQ543_01310).
Step 5: Enoylglutaryl-[acp] methyl ester => Glutaryl-[acp] methyl ester. Reaction R10118. No gene is listed for this step.
Step 6: Glutaryl-[acp] methyl ester => 3-Ketopimeloyl-[acp] methyl ester. Glutaryl-[acp] methyl ester + Malonyl-[acyl-carrier protein] <=> 3-Ketopimeloyl-[acp] methyl ester + CO2 + Acyl-carrier protein (R10119, EC 2.3.1.179). Catalysed by 3-oxoacyl-[acyl-carrier-protein] synthase II: fabF.
Step 7: 3-Ketopimeloyl-[acp] methyl ester => 3-Hydroxypimeloyl-[acp] methyl ester. 3-Ketopimeloyl-[acp] methyl ester + NADPH + H+ <=> 3-Hydroxypimeloyl-[acp] methyl ester + NADP+ (R10120, EC 1.1.1.100). Catalysed by 3-oxoacyl-[acyl-carrier protein] reductase: fabG, NQ543_04845.
Step 8: 3-Hydroxypimeloyl-[acp] methyl ester => Enoylpimeloyl-[acp] methyl ester. 3-Hydroxypimeloyl-[acp] methyl ester <=> Enoylpimeloyl-[acp] methyl ester + H2O (R10121, EC 4.2.1.59). Catalysed by 3-hydroxyacyl-[acyl-carrier-protein] dehydratase: fabZ.
Step 9: Enoylpimeloyl-[acp] methyl ester => Pimeloyl-[acyl-carrier protein] methyl ester. Reaction R10122. No gene is listed for this step.
Step 10: Pimeloyl-[acyl-carrier protein] methyl ester => Pimeloyl-[acyl-carrier protein]. Reaction R09725. No gene is listed for this step.

Further reactions
7,8-Diaminononanoate => Dethiobiotin. ATP + 7,8-Diaminononanoate + CO2 <=> ADP + Orthophosphate + Dethiobiotin (R03182, EC 6.3.3.3). Catalysed by dethiobiotin synthetase: bioD (NQ543_09780).
Dethiobiotin => Biotin. Dethiobiotin + Sulfur donor + 2 S-Adenosyl-L-methionine + 2 e- + 2 H+ <=> Biotin + 2 L-Methionine + 2 5'-Deoxyadenosine (R01078, EC 2.8.1.6). Catalysed by biotin synthase: hydE (NQ543_05655), bioB (NQ543_09775).
8-Amino-7-(carboxyamino)nonanoate => Dethiobiotin. 8-Amino-7-(carboxyamino)nonanoate + ATP <=> Dethiobiotin + ADP + Orthophosphate (R12934, EC 6.3.3.3). Catalysed by dethiobiotin synthetase: bioD.
Biotin => Biotinyl-5'-AMP. ATP + Biotin <=> Diphosphate + Biotinyl-5'-AMP (R01074, EC 6.3.4.15). Catalysed by BirA family transcriptional regulator, biotin operon repressor / biotin---[acetyl-CoA-carboxylase] ligase: NQ543_09720.
Biotinyl-5'-AMP => Holo-[carboxylase]. Biotinyl-5'-AMP + Apo-[carboxylase] <=> AMP + Holo-[carboxylase] (R05145, EC 6.3.4.15). Catalysed by BirA family transcriptional regulator, biotin operon repressor / biotin---[acetyl-CoA-carboxylase] ligase: NQ543_09720.

This pathway is Biotin metabolism - Thomasclavelia spiroformis.
KEGG pathway tsf00780
Class: Metabolism > Metabolism of cofactors and vitamins
